EMBL GEMs Afifella marina DSM 2698: Pyrimidine catabolism
Organism: Afifella marina DSM 2698
3 reactions and 2 genes.
The model file names no subsystems; reactions are grouped by the subsystem or pathway that their identifiers have in BiGG, VMH, KEGG or MetaCyc, so a group may be only a fragment of its pathway.

- 5,6-dihydrouracil + H2O => H+ + N-Carbamoyl-beta-alanine in the cytosol. Dihydropyrimidinase (5,6-dihydrouracil) (EC 3.5.2.2), no gene assigned.
- 2 H+ + H2O + N-Carbamoyl-beta-alanine => Beta-Alanine + CO2 + Ammonium in the cytosol. B-ureidopropionase (EC 3.5.1.6), encoded by WP_092814812.1.
- 5,6-dihydrouracil + NADP+ <=> H+ + NADPH + Uracil in the cytosol. Dihydrouracil dehydrogenase (NADP) (EC 1.3.1.2), encoded by WP_092814800.1.